Pathway: Sphingolipid metabolism - Lactobacillus mulieris
KEGG pathway lmul00600
Organism: Lactobacillus mulieris (Prokaryotes > Bacteria > Bacilli > Lactobacillus)
The steps and any description are KEGG's general ones. This genome's genes are matched to them by orthology.
Only part of this genome's gene assignments is listed here.
Class: Metabolism > Lipid metabolism

Reactions:
* Digalactosylceramide => Galactosylceramide. Digalactosylceramide + H2O <=> Galactosylceramide + D-Galactose (R04019, EC 3.2.1.22). Catalysed by alpha-galactosidase: PUW59_01890, PUW59_05690.
* alpha-D-Galactosyl-(1->4)-beta-D-galactosyl-(1->4)-beta-D-glucosyl-(1<->1)-ceramide => Lactosylceramide. alpha-D-Galactosyl-(1->4)-beta-D-galactosyl-(1->4)-beta-D-glucosyl-(1<->1)-ceramide + H2O <=> D-Galactose + Lactosylceramide (R03618, EC 3.2.1.22). Catalysed by alpha-galactosidase: PUW59_01890, PUW59_05690.
